L-serine biosynthesis in Vreelandella aquamarina

Class: Amino-acid biosynthesis. Proteins placed by automatic annotation (unreviewed entries).

Sub-pathway: L-serine from 3-phospho-D-glycerate
Step 1 of 3: phosphoglycerate dehydrogenase (EC 1.1.1.95); 2-oxoglutarate reductase (EC 1.1.1.399). Genes: serA (HMEPL2_22230, A0A6F8XCF7)
  (2R)-3-phosphoglycerate + NAD(+) = 3-phosphooxypyruvate + NADH + H(+) [RHEA:12641]
  (R)-2-hydroxyglutarate + NAD(+) = 2-oxoglutarate + NADH + H(+) [RHEA:49612]
Step 2 of 3: phosphoserine transaminase (EC 2.6.1.52). Genes: serC (HMEPL2_04200, A0A6F8X859)
  O-phospho-L-serine + 2-oxoglutarate = 3-phosphooxypyruvate + L-glutamate [RHEA:14329]
  4-(phosphooxy)-L-threonine + 2-oxoglutarate = (R)-3-hydroxy-2-oxo-4-phosphooxybutanoate + L-glutamate [RHEA:16573]
Step 3 of 3: phosphoserine phosphatase (EC 3.1.3.3). Genes: HMEPL2_09940 (A0A0D7V1N5)
  O-phospho-D-serine + H2O = D-serine + phosphate [RHEA:24873]
  O-phospho-L-serine + H2O = L-serine + phosphate [RHEA:21208]
